Organism: Rodentibacter myodis. Proteins placed by automatic annotation (unreviewed entries).

Sub-pathway: L-glutamate from L-proline
Step 2 of 2: L-glutamate gamma-semialdehyde dehydrogenase (EC 1.2.1.88); proline dehydrogenase (EC 1.5.5.2). Genes: BKL49_01785 (A0A1V3JT12)
  L-glutamate 5-semialdehyde + NAD(+) + H2O = L-glutamate + NADH + 2 H(+) [RHEA:30235]
  L-proline + a quinone = (S)-1-pyrroline-5-carboxylate + a quinol + H(+) [RHEA:23784]

Pathway: L-proline degradation into L-glutamate (amino-acid degradation) in Rodentibacter myodis.
